Phytoene biosynthesis in Amniculicola lignicola CBS 123094

Class: Carotenoid biosynthesis. Proteins placed by automatic annotation (unreviewed entries).

Sub-pathway: all-trans-phytoene from geranylgeranyl diphosphate
Step 1 of 1: 15-cis-phytoene synthase (EC 2.5.1.32); lycopene beta-cyclase (EC 5.5.1.19). Genes: P154DRAFT_614921 (A0A6A5X3U7)
  2 (2E,6E,10E)-geranylgeranyl diphosphate = 15-cis-phytoene + 2 diphosphate [RHEA:34475]
  gamma-carotene = all-trans-beta-carotene [RHEA:32239]
  all-trans-lycopene = gamma-carotene [RHEA:32219]
